S-adenosylmethioninamine biosynthesis in Alteribacter lacisalsi

Class: Amine and polyamine biosynthesis. Proteins placed by automatic annotation (unreviewed entries).

Sub-pathway: S-adenosylmethioninamine from S-adenosyl-L-methionine
Step 1 of 1: adenosylmethionine decarboxylase (EC 4.1.1.50). Genes: speD (CR205_06435, A0A2W0HGW9), speH (CR205_01155, A0A2W0HJL0)
  S-adenosyl-L-methionine + H(+) = S-adenosyl 3-(methylsulfanyl)propylamine + CO2 [RHEA:15981]
